Organism: Roseovarius atlanticus. Proteins placed by automatic annotation (unreviewed entries).

Sub-pathway: N(2)-acetyl-L-ornithine from L-glutamate
Step 1 of 4: amino-acid N-acetyltransferase (EC 2.3.1.1); glutamate N-acetyltransferase (EC 2.3.1.35). Genes: argJ (XM53_16880, A0A0T5NR12)
  L-glutamate + acetyl-CoA = N-acetyl-L-glutamate + CoA + H(+) [RHEA:24292]
  N(2)-acetyl-L-ornithine + L-glutamate = N-acetyl-L-glutamate + L-ornithine [RHEA:15349]
Step 2 of 4: acetylglutamate kinase (EC 2.7.2.8). Genes: argB (XM53_07250, A0A0T5NX85)
  N-acetyl-L-glutamate + ATP = N-acetyl-L-glutamyl 5-phosphate + ADP [RHEA:14629]
Step 3 of 4: N-acetyl-gamma-glutamyl-phosphate reductase (EC 1.2.1.38). Genes: argC (XM53_12720, A0A0T5NT36)
  N-acetyl-L-glutamate 5-semialdehyde + phosphate + NADP(+) = N-acetyl-L-glutamyl 5-phosphate + NADPH + H(+) [RHEA:21588]
Step 4 of 4: acetylornithine transaminase (EC 2.6.1.11). Genes: argD (XM53_07570, A0A0T5NWL3)
  N(2)-acetyl-L-ornithine + 2-oxoglutarate = N-acetyl-L-glutamate 5-semialdehyde + L-glutamate [RHEA:18049]

Sub-pathway: carbamoyl phosphate from bicarbonate
Step 1 of 1: carbamoyl-phosphate synthase (glutamine-hydrolyzing) (EC 6.3.5.5). Genes: carA (XM53_03335, A0A0T5P0V3)
  hydrogencarbonate + L-glutamine + 2 ATP + H2O = carbamoyl phosphate + L-glutamate + 2 ADP + phosphate + 2 H(+) [RHEA:18633]
  L-glutamine + H2O = L-glutamate + NH4(+) [RHEA:15889]
Step 1 of 1: carbamoyl-phosphate synthase (glutamine-hydrolyzing) (EC 6.3.5.5); carbamoyl-phosphate synthase (ammonia) (EC 6.3.4.16). Genes: carB (XM53_15805, A0A0T5NR92)
  hydrogencarbonate + L-glutamine + 2 ATP + H2O = carbamoyl phosphate + L-glutamate + 2 ADP + phosphate + 2 H(+) [RHEA:18633]
  hydrogencarbonate + NH4(+) + 2 ATP = carbamoyl phosphate + 2 ADP + phosphate + 2 H(+) [RHEA:18029]

Sub-pathway: L-arginine from L-ornithine and carbamoyl phosphate
Step 2 of 3: argininosuccinate synthase (EC 6.3.4.5). Genes: argG (XM53_16750, A0A0T5NQN2)
  L-citrulline + L-aspartate + ATP = 2-(N(omega)-L-arginino)succinate + AMP + diphosphate + H(+) [RHEA:10932]
Step 3 of 3: argininosuccinate lyase (EC 4.3.2.1). Genes: argH (XM53_07285, A0A0T5NWR8)
  2-(N(omega)-L-arginino)succinate = fumarate + L-arginine [RHEA:24020]

Pathway: L-arginine biosynthesis (amino-acid biosynthesis) in Roseovarius atlanticus.
